# Protein homeostasis > ubiquitin-proteasome system > N-degron pathways > Pro/N-degron pathway > GID ubiquitination complex > ubiquitin ligase component GID2

Organism: Salvia bowleyana
Source: MapMan bin assignment (PLAZA 5.0)

Genes assigned to this bin (3):
- SalBow6G5860
- SalBow3G3642
- SalBow3G4549

Identifier: 19.2.1.3.1.2
Parent bin: Protein homeostasis > ubiquitin-proteasome system > N-degron pathways > Pro/N-degron pathway > GID ubiquitination complex
